# Lipid metabolism > fatty acid biosynthesis > fatty acid desaturation > electron supply > cytochrome electron shuttle hemoprotein (Cyt-b5)

Organism: Avicennia marina
Source: MapMan bin assignment (PLAZA 5.0)

Genes assigned to this bin (11):
MSTRG.40, MSTRG.26999, MSTRG.2301, MSTRG.24619, MSTRG.8536, MSTRG.28281, MSTRG.18852, MSTRG.8624, MSTRG.18002, MSTRG.18853, MSTRG.17370

Identifier: 5.1.7.1.2
Parent bin: Lipid metabolism > fatty acid biosynthesis > fatty acid desaturation > electron supply
